L-isoleucine biosynthesis in Mycolicibacterium duvalii

Class: Amino-acid biosynthesis. Proteins placed by automatic annotation (unreviewed entries).

Sub-pathway: 2-oxobutanoate from L-threonine
Step 1 of 1: threonine ammonia-lyase (EC 4.3.1.19). Genes: ilvA (MDUV_15650, A0A7I7JXX3)
  L-threonine = 2-oxobutanoate + NH4(+) [RHEA:22108]

Sub-pathway: L-isoleucine from 2-oxobutanoate
Step 1 of 4: acetolactate synthase (EC 2.2.1.6). Genes: ilvH (MDUV_24010, A0A7I7K227), ilvB (MDUV_24020, A0A7I7K2E9), MDUV_52240 (A0A7I7K9S0)
  2 pyruvate + H(+) = (2S)-2-acetolactate + CO2 [RHEA:25249]
Step 2 of 4: ketol-acid reductoisomerase (NADP(+)) (EC 1.1.1.86); ketol-acid reductoisomerase [NAD(P)(+)] (EC 1.1.1.383). Genes: ilvC (MDUV_24000, A0A7I7K070)
  (2R)-2,3-dihydroxy-3-methylbutanoate + NADP(+) = (2S)-2-acetolactate + NADPH + H(+) [RHEA:22068]
  (2R,3R)-2,3-dihydroxy-3-methylpentanoate + NADP(+) = (S)-2-ethyl-2-hydroxy-3-oxobutanoate + NADPH + H(+) [RHEA:13493]
Step 3 of 4: dihydroxy-acid dehydratase (EC 4.2.1.9). Genes: ilvD_2 (MDUV_41250, A0A7I7K5B3)
  (2R)-2,3-dihydroxy-3-methylbutanoate = 3-methyl-2-oxobutanoate + H2O [RHEA:24809]
  (2R,3R)-2,3-dihydroxy-3-methylpentanoate = (S)-3-methyl-2-oxopentanoate + H2O [RHEA:27694]
Step 3 of 4: dihydroxy-acid dehydratase (EC 4.2.1.9). Genes: ilvD_1 (MDUV_16170, A0A7I7JXX6)
  (2R,3R)-2,3-dihydroxy-3-methylpentanoate = (S)-3-methyl-2-oxopentanoate + H2O [RHEA:27694]
  (2R)-2,3-dihydroxy-3-methylbutanoate = 3-methyl-2-oxobutanoate + H2O [RHEA:24809]
Step 4 of 4: branched-chain-amino-acid transaminase (EC 2.6.1.42). Genes: ilvE (MDUV_08580, A0A7I7JX87)
  L-valine + 2-oxoglutarate = 3-methyl-2-oxobutanoate + L-glutamate [RHEA:24813]
  L-isoleucine + 2-oxoglutarate = (S)-3-methyl-2-oxopentanoate + L-glutamate [RHEA:24801]
  L-leucine + 2-oxoglutarate = 4-methyl-2-oxopentanoate + L-glutamate [RHEA:18321]
